Class A/1 (Rhodopsin-like receptors)

Organism: Xenopus tropicalis
Source: Reactome R-XTR-373076; GO: G protein-coupled receptor signaling pathway (GO:0007186)

Inferred computationally, by protein orthology, from the curated human pathway; names of forms and residue numbers follow that pathway's proteins.

PMID: 16902930, 12429062

Parent pathway: GPCR ligand binding
Contains the pathways:
- Peptide ligand-binding receptors
- Free fatty acid receptors
- Lysosphingolipid and LPA receptors
- Hormone ligand-binding receptors
- Opsins
- Amine ligand-binding receptors
- Eicosanoid ligand-binding receptors
- Nucleotide-like (purinergic) receptors

Steps (the source gives no order):

Step 1: N-arachidonyl glycine receptor GPR18 binds N-arachidonyl glycine
Inputs: NAGLY [extracellular region] + GPR18 [plasma membrane]
Outputs: GPR18:NAGLY [plasma membrane]
Where:
  NAGLY = N-arachidonoylglycine
  GPR18:NAGLY = complex of NAGLY, GPR18
PMID: 16844083

Step 2: GPR183 binds 7alpha,25-dihydroxycholesterol
Inputs: 7a,25-OHC [extracellular region] + gpr183.2 [plasma membrane]
Outputs: GPR183:7alpha,25-dihydroxycholesterol [plasma membrane]
Where:
  7a,25-OHC = 7alpha,25-dihydroxycholesterol
  GPR183:7alpha,25-dihydroxycholesterol = complex of 7a,25-OHC, gpr183.2
PMID: 21796212, 16540462, 27166278

Step 3: Zinc is an agonist of GPR39
Inputs: LOC101732366 [plasma membrane] + Zn2+ [extracellular region]
Outputs: GPR39:Zn2+ [plasma membrane]
Where:
  GPR39:Zn2+ = complex of LOC101732366, Zn2+
PMID: 18588883, 15383539, 16959833, 16284174

Step 4: Cannabinoid receptors can bind cannabinoids
Inputs: Cannabinoids [extracellular region] + CNRs [plasma membrane]
Outputs: CNRs:Cannabinoids [plasma membrane]
Where:
  Cannabinoids = any of AEA, 2AG
  AEA = anandamide
  2AG = 2-arachidonoylglycerol
  CNRs = any of CNR1, CNR2
  CNRs:Cannabinoids = complex of Cannabinoids, CNRs
PMID: 17876302, 7498464, 7689702, 7775459, 2263478, 18845565, 12037135

Step 5: PAF receptor binds platelet activating factor
Inputs: PTAFR [plasma membrane] + PAF [extracellular region]
Outputs: PAF receptor:PAF [plasma membrane]
Where:
  PAF = 2-O-acetyl-1-O-octadecyl-sn-glycero-3-phosphocholine
  PAF receptor:PAF = complex of PTAFR, PAF
PMID: 14617636, 1656963

Step 6: G-protein coupled bile acid receptor binds lithocholic acid
Inputs: GPBAR1 [plasma membrane] + Bile acids [extracellular region]
Outputs: GPBAR1: Bile acids [plasma membrane]
Where:
  Bile acids = any of DCA, LCHA, CDCA, CCA
  DCA = deoxycholate
  LCHA = lithocholate
  CDCA = chenodeoxycholate
  CCA = cholate
  GPBAR1: Bile acids = complex of GPBAR1, Bile acids
PMID: 10334992, 1591235, 12524422

Step 7: CMKLR1 binds Resolvin E1
Inputs: 18(S)-RvE1, 18(R)-RvE1 [extracellular region] + CMKLR1 [plasma membrane]
Outputs: Resolvin E1:CMKLR1 [plasma membrane]
Where:
  18(S)-RvE1, 18(R)-RvE1 = any of 18(S)-RvE1, 18(R)-RvE1
  18(S)-RvE1 = (18S)-resolvin E1(1-)
  18(R)-RvE1 = resolvin E1(1-)
  Resolvin E1:CMKLR1 = complex of 18(S)-RvE1, 18(R)-RvE1, CMKLR1
PMID: 14530373, 19906641, 15753205, 26650439, 27994073, 17339491

Step 8: GPR4, GPR65, GPR132 and OGR1 are pH sensing receptors
Inputs: pH sensing receptors [plasma membrane] + H+ [extracellular region]
Outputs: pH sensing receptors:H+ [plasma membrane]
Where:
  pH sensing receptors = any of GPR68, GPR132
  pH sensing receptors:H+ = complex of pH sensing receptors, H+
PMID: 17118800, 15280385, 17462861, 12955148, 15326175

Step 9: GPR35 binds kynurenic acid
Inputs: LOC100490589 [plasma membrane] + kynurenate [extracellular region]
Outputs: GPR35:Kynurenic acid [plasma membrane]
Where:
  GPR35:Kynurenic acid = complex of LOC100490589, kynurenate
PMID: 10443567, 16754668, 6215086, 22215208

Step 10: CNRs bind CNR agonists
Inputs: CNR agonists [extracellular region] + CNRs [plasma membrane]
Outputs: CNRs:CNR agonists [plasma membrane]
Where:
  CNR agonists = any of dronabinol, nabilone
  dronabinol = Δ9-tetrahydrocannabinol [Guide to Pharmacology:2424]
  nabilone = nabilone [Guide to Pharmacology:9071]
  CNRs:CNR agonists = complex of CNR agonists, CNRs
PMID: 17139494

Participating genes (sub-pathways included) (161): 1175, 1177, 1188, 1190, 2182, 2213, 3860, 3877, 3879, 3884, 3902, 5585, A0A1B8XX76, A0A803JJ42, LOC100170611, LOC100489149, LOC100490589, LOC100491504, LOC100491968, LOC101732071, LOC101732366, LOC108648060, LOC108648117, LOC116406441, adora2a, adora2b, adra1a, adra1b, adra1d, adra2a, adra2b, adra2c, adrb2, anxa1.2, app, avpr1a, avpr1b, avpr2, c3ar1, c5ar1, cck, chrm1, chrm2, chrm3, chrm4, chrm5, cmklr1, cnr1, cnr2, drd1, drd5, ece1, ece2, edn1, edn2, edn3, ednra, ednrb, f2, f2r, f2rl1, f2rl2, f2rl3, ffar2, gnrhr, gpbar1, gper1, gpr132, gpr143, gpr18, gpr183.2, gpr68, hebp1, hrh1, hrh2, htr1e, htr1f, htr2a, htr2b, htr2c, htr6, lpar1, lpar2, lpar3, lpar4, lpar6, ltb4r2, mc1r, mc3r, mc5r, mchr1.2, nmu, nmur1, nmur2, npb, npy, npy1r, npy2r, npy4r, npy5r, nts, ntsr2, opn1lw, opn1sw, opn4, opn5, oprd1, oprk1, oprl1, oprm1, oxt, oxtr, p2ry1, p2ry10, p2ry11, p2ry12, p2ry13, p2ry14, p2ry4, pdyn, penk, plppr1, plppr3, plppr4, plppr5, pmch, pnoc, pomc, ptafr, ptger1, ptger2, ptger3, ptger4, ptgfr, ptgir, qrfp, qrfpr, rgr, rho, rln3, rrh, rxfp1, s1pr1, s1pr2, s1pr3, s1pr4, s1pr5, sst, sstr1, sstr2, sstr3, sstr4, sstr5, taar1, tac3, tacr3, tbxa2r, trh, trhr, uts2b, uts2r